Reactions with no subsystem in Pseudomonas saudimassiliensis
Subsystem of EMBL GEMs Pseudomonas saudimassiliensis, a genome-scale metabolic model of Pseudomonas saudimassiliensis. It holds 16 reactions and 12 genes.

1. Alcohol dehydrogenase (propanol) (ALCD3), EC 1.1.1.202
   NAD+ + 1-Propanol <=> H+ + NADH + Propanal  (cytosol)
   Genes: WP_044499436.1

2. Cysteine lyase (nadph) (CYSLY3)
   L-Cysteine + H+ + NADPH => L-Alanine + Hydrogen sulfide + NADP+  (cytosol)
   Genes: WP_044499780.1

3. Biomass reaction (Growth)
   0.000215957 10-Formyltetrahydrofolate + 0.497466 L-Alanine + 0.000215957 S-Adenosyl-L-methionine + 0.286451 L-Arginine + 0.233442 L-Asparagine + 0.233442 L-Aspartate + 52.4155 ATP + 0.00504062 Calcium + 0.00504062 Chloride + 0.000557809 CoA + 9.68419e-05 Co2+ + 0.129292 CTP + 0.000686609 Cu2+ + 0.0886878 L-Cysteine + 0.0253397 DATP + 0.0261638 DCTP + 0.0261638 DGTP + 0.0253397 DTTP + 0.000215957 FAD + 0.00650293 Fe2+ + 0.00756142 Fe3+ + 0.254849 L-Glutamine + 0.254849 L-Glutamate + 0.59329 Glycine + 0.208303 GTP + 47.0666 H2O + 0.0917461 L-Histidine + 0.281354 L-Isoleucine + 0.189029 Potassium + 0.436303 L-Leucine + 0.332324 L-Lysine + 0.148832 L-Methionine + 0.00840103 Magnesium + 0.000215957 5,10-Methylenetetrahydrofolate + 0.000669178 Mn2+ + 9.68419e-05 Menaquinol 8 + 0.00177318 NAD+ + 0.000432883 NADP+ + 0.179414 L-Phenylalanine + 0.214074 L-Proline + 0.000215957 Pyridoxal 5'-phosphate + 0.000215957 Riboflavin + 0.208977 L-Serine + 0.004201 Sulfate + 0.000215957 5,6,7,8-Tetrahydrofolate + 0.000215957 Thiamine diphosphate + 0.245675 L-Threonine + 0.0550478 L-Tryptophan + 0.133541 L-Tyrosine + 0.0968419 Undecaprenyl-diphospho-N-acetylmuramoyl-(N-acetylglucosamine)-L-ala-D-glu-meso-2,6-diaminopimeloyl-D-ala-D-ala + 0.139553 UTP + 0.409798 L-Valine + 0.000330231 Zinc => 52.2462 ADP + 52.2462 H+ + 52.242 Phosphate + 0.749462 Diphosphate  (cytosol)

4. CYSS2, EC 2.5.1.47
   O-Acetyl-L-serine + Thiosulfate => Acetate + S-Sulfo-L-cysteine  (cytosol)
   Genes: WP_044497949.1

5. 3 hydroxyacyl CoA dehydratase  3 hydroxydodecanoyl CoA (ECOAH5_2)
   (S)-3-Hydroxydodecanoyl-CoA <=> H2O + Trans Dodec 2 enoyl CoA  (cytosol)
   Genes: WP_044501352.1

6. NAD(P)H-flavin oxidoreductase (FLDO), EC 1.5.1.39
   Reduced FMN + NADP+ => FMN + H+ + NADPH  (cytosol)
   Genes: WP_044500362.1

7. Glutaredoxin reductase (GRXR), EC 1.8.4.2
   Glutaredoxin (oxidized) + 2 Reduced glutathione => Glutaredoxin (reduced) + Oxidized glutathione  (cytosol)
   Genes: WP_044498202.1 or WP_044498978.1

8. 3-ketoacyl-CoA thiolase (KAT2), EC 2.3.1.9
   3-Oxohexanoyl-CoA + CoA => Acetyl-CoA + Butanoyl-CoA  (cytosol)
   Genes: WP_044498433.1 or WP_044498614.1 or WP_044501004.1

9. Hydroxymethylglutaryl CoA synthase (ir) (HMGCOASi), EC 2.3.3.10
   Acetoacetyl-CoA + Acetyl-CoA + H2O => CoA + H+ + Hydroxymethylglutaryl CoA  (cytosol)

10. 3-ketoacyl-CoA thiolase (KAT3), EC 2.3.1.9
   3-Oxooctanoyl-CoA + CoA => Acetyl-CoA + Hexanoyl-CoA (n-C6:0CoA)  (cytosol)
   Genes: WP_044498433.1 or WP_044501004.1

11. 3-ketoacyl-CoA thiolase (KAT4), EC 2.3.1.9
   3-Oxodecanoyl-CoA + CoA => Acetyl-CoA + Octanoyl-CoA (n-C8:0CoA)  (cytosol)
   Genes: WP_044498433.1 or WP_044501004.1

12. 3-ketoacyl-CoA thiolase (KAT5), EC 2.3.1.9
   3-Oxododecanoyl-CoA + CoA => Acetyl-CoA + Decanoyl-CoA (n-C10:0CoA)  (cytosol)
   Genes: WP_044498433.1 or WP_044501004.1

13. 3-ketoacyl-CoA thiolase (KAT6), EC 2.3.1.9
   3-Oxotetradecanoyl-CoA + CoA => Acetyl-CoA + Dodecanoyl-CoA (n-C12:0CoA)  (cytosol)
   Genes: WP_044498433.1 or WP_044501004.1

14. 3-ketoacyl-CoA thiolase (KAT7), EC 2.3.1.9
   3-Oxohexadecanoyl-CoA + CoA => Acetyl-CoA + Tetradecanoyl-CoA (n-C14:0CoA)  (cytosol)
   Genes: WP_044498433.1 or WP_044501004.1

15. OP4ENH3, EC 4.2.1.80
   H2O + 2-Oxopent-4-enoate => 4-Hydroxy-2-oxopentanoate  (cytosol)
   Genes: WP_044498414.1

16. HOPNTAL3, EC 4.1.3.39
   4-Hydroxy-2-oxopentanoate => Acetaldehyde + Pyruvate  (cytosol)
   Genes: WP_044498416.1